One subsystem of 9544 (GEMsforTrophicLevels), a genome-scale metabolic model of Macaca mulatta: 12 reactions and 7 genes.

- H+ + lanosterol + NADPH → 24,25-dihydrolanosterol + NADP+ in the cytosol. HMR_1535 (EC 1.3.1.72), encoded by DHCR24.
- 4,4-dimethyl-5alpha-cholesta-8,14-dien-3-beta-ol + H+ + NADPH → 4,4-dimethyl-5alpha-cholesta-8-en-3-beta-ol + NADP+ in the cytosol. Delta14-Sterol Reductase (EC 1.3.1.70), encoded by LBR or TM7SF2. PMID 11111101.
- 4,4-dimethyl-5alpha-cholesta-8-en-3-beta-ol + H+ + NADPH + O2 → 4alpha-hydroxymethyl-4beta-methyl-5alpha-cholesta-8-en-3beta-ol + H2O + NADP+ in the cytosol. Methylsterol Monooxygenase (EC 1.14.13.72), encoded by FAXDC2 or MSMO1.
- 4alpha-hydroxymethyl-4beta-methyl-5alpha-cholesta-8-en-3beta-ol + H+ + NADPH + O2 → 4alpha-formyl-4beta-methyl-5alpha-cholesta-8-en-3beta-ol + 2 H2O + NADP+ in the cytosol. Methylsterol Monooxygenase (EC 1.14.13.72), encoded by FAXDC2 or MSMO1.
- 4alpha-formyl-4beta-methyl-5alpha-cholesta-8-en-3beta-ol + H+ + NADPH + O2 → 4alpha-carboxy-4beta-methyl-5alpha-cholesta-8-en-3beta-ol + H2O + NADP+ in the cytosol. Methylsterol Monooxygenase (EC 1.14.13.72), encoded by FAXDC2 or MSMO1.
- 4alpha-carboxy-4beta-methyl-5alpha-cholesta-8-en-3beta-ol + NADP+ → 4alpha-methyl-5alpha-cholesta-8-en-3-one + CO2 + H+ + NADPH in the cytosol. 3Beta-Hydroxysteroid-4Alpha-Carboxylate 3-Dehydrogenase (Decarboxylating) (EC 1.1.1.170), encoded by NSDHL.
- 4alpha-methyl-5alpha-cholesta-8-en-3-one + H+ + NADPH → 4alpha-methyl-cholesta-8-enol + NADP+ in the cytosol. 3Beta-Hydroxysteroid 3-Dehydrogenase (EC 1.1.1.270), encoded by HSD17B7.
- 4alpha-methyl-cholesta-8-enol + H+ + NADPH + O2 → 4alpha-hydroxymethyl-5alpha-cholesta-8-en-3beta-ol + H2O + NADP+ in the cytosol. Methylsterol Monooxygenase (EC 1.14.13.72), encoded by FAXDC2 or MSMO1.
- 4alpha-hydroxymethyl-5alpha-cholesta-8-en-3beta-ol + H+ + NADPH + O2 → 4alpha-formyl-5alpha-cholesta-8-en-3beta-ol + 2 H2O + NADP+ in the cytosol. Methylsterol Monooxygenase (EC 1.14.13.72), encoded by FAXDC2 or MSMO1.
- 4alpha-formyl-5alpha-cholesta-8-en-3beta-ol + H+ + NADPH + O2 → 4alpha-carboxy-5alpha-cholesta-8-en-3beta-ol + H2O + NADP+ in the cytosol. Methylsterol Monooxygenase (EC 1.14.13.72), encoded by FAXDC2 or MSMO1.
- 4alpha-carboxy-5alpha-cholesta-8-en-3beta-ol + NADP+ → 5alpha-cholesta-8-en-3-one + CO2 + H+ + NADPH in the cytosol. 3Beta-Hydroxysteroid-4Alpha-Carboxylate 3-Dehydrogenase (Decarboxylating) (EC 1.1.1.170), encoded by NSDHL.
- 5alpha-cholesta-8-en-3-one + H+ + NADPH → cholestenol + NADP+ in the cytosol. 3Beta-Hydroxysteroid 3-Dehydrogenase (EC 1.1.1.270), encoded by HSD17B7.

Subsystem: Cholesterol biosynthesis 3 (Kandustch-Russell pathway)